A KEGG organism pathway
Organism: Pseudomonas lijiangensis (Prokaryotes > Bacteria > other Gammaproteobacteria > Pseudomonas)
The steps and any description are KEGG's general ones. This genome's genes are matched to them by orthology.

## Reaction sequence 1
Step 1: L-Glutamate => L-Glutamyl-tRNA(Glu). tRNA(Glu) + L-Glutamate + ATP <=> L-Glutamyl-tRNA(Glu) + Diphosphate + AMP (R05578, EC 6.1.1.17). Catalysed by glutamyl-tRNA synthetase: gltX (KQP88_14740).
Step 2: L-Glutamyl-tRNA(Glu) => (S)-4-Amino-5-oxopentanoate. L-Glutamyl-tRNA(Glu) + NADPH + H+ <=> (S)-4-Amino-5-oxopentanoate + tRNA(Glu) + NADP+ (R04109, EC 1.2.1.70). Catalysed by glutamyl-tRNA reductase: hemA (KQP88_04255).
Step 3: (S)-4-Amino-5-oxopentanoate => 5-Aminolevulinate. 5-Aminolevulinate <=> (S)-4-Amino-5-oxopentanoate (R02272, EC 5.4.3.8). Catalysed by glutamate-1-semialdehyde 2,1-aminomutase: hemL (KQP88_21170).
Step 4: 5-Aminolevulinate => Porphobilinogen. 2 5-Aminolevulinate <=> Porphobilinogen + 2 H2O (R00036, EC 4.2.1.24). Catalysed by porphobilinogen synthase: hemB (KQP88_01110).
Step 5: Porphobilinogen => Hydroxymethylbilane. 4 Porphobilinogen + H2O <=> Hydroxymethylbilane + 4 Ammonia (R00084, EC 2.5.1.61). Catalysed by hydroxymethylbilane synthase: hemC (KQP88_01020).
Step 6: Hydroxymethylbilane => Uroporphyrinogen III. Hydroxymethylbilane <=> Uroporphyrinogen III + H2O (R03165, EC 4.2.1.75). Catalysed by uroporphyrinogen-III synthase: KQP88_01025.
Step 7: Uroporphyrinogen III => Coproporphyrinogen III. Uroporphyrinogen III <=> Coproporphyrinogen III + 4 CO2 (R03197, EC 4.1.1.37). Catalysed by uroporphyrinogen decarboxylase: hemE (KQP88_01925).
Step 8: Coproporphyrinogen III => Protoporphyrinogen IX. Coproporphyrinogen III + Oxygen <=> Protoporphyrinogen IX + 2 CO2 + 2 H2O (R03220, EC 1.3.3.3). Catalysed by coproporphyrinogen III oxidase: hemF (KQP88_00110). Alternatively: Coproporphyrinogen III + 2 S-Adenosyl-L-methionine <=> Protoporphyrinogen IX + 2 CO2 + 2 L-Methionine + 2 5'-Deoxyadenosine (R06895, EC 1.3.98.3). Catalysed by oxygen-independent coproporphyrinogen III oxidase: hemN (KQP88_07860).
Step 9: Protoporphyrinogen IX => Protoporphyrin. Protoporphyrinogen IX + 3 Acceptor <=> Protoporphyrin + 3 Reduced acceptor (R12605, EC 1.3.99.-). Catalysed by protoporphyrinogen IX oxidase: hemJ (KQP88_22020).
Step 10: Protoporphyrin => Heme. Protoporphyrin + Fe2+ <=> Heme + 2 H+ (R00310, EC 4.98.1.1). Catalysed by protoporphyrin/coproporphyrin ferrochelatase: hemH (KQP88_04350).

## Reaction sequence 2
Step 1: Cob(II)yrinate a,c diamide => Adenosyl cobyrinate a,c diamide. 2 ATP + 2 Cob(II)yrinate a,c diamide + [Reduced NADPH---hemoprotein reductase] <=> 2 Triphosphate + 2 Adenosyl cobyrinate a,c diamide + [Oxidized NADPH---hemoprotein reductase] (R12184, EC 2.5.1.17). Catalysed by cob(I)alamin adenosyltransferase: KQP88_19855; cob(I)alamin adenosyltransferase: cobO (KQP88_17950).
Step 2: Adenosyl cobyrinate a,c diamide => Adenosyl cobyrinate hexaamide. Adenosyl cobyrinate a,c diamide + 4 L-Glutamine + 4 ATP + 4 H2O <=> Adenosyl cobyrinate hexaamide + 4 L-Glutamate + 4 Orthophosphate + 4 ADP (R05225, EC 6.3.5.10). Catalysed by adenosylcobyric acid synthase: KQP88_17925.
Step 3: Adenosyl cobyrinate hexaamide => Adenosyl cobinamide. ATP + Adenosyl cobyrinate hexaamide + (R)-1-Aminopropan-2-ol <=> ADP + Orthophosphate + Adenosyl cobinamide (R07302, EC 6.3.1.10). Catalysed by cobalamin biosynthesis protein CobC: cobD (KQP88_17930); adenosylcobinamide-phosphate synthase: cbiB (KQP88_17935).
Step 4: Adenosyl cobinamide => Adenosyl cobinamide phosphate. Adenosyl cobinamide + ATP <=> Adenosyl cobinamide phosphate + ADP (R05221, EC 2.7.1.156). Catalysed by adenosylcobinamide kinase / adenosylcobinamide-phosphate guanylyltransferase: cobU (KQP88_17920). Alternatively: Adenosyl cobinamide + GTP <=> Adenosyl cobinamide phosphate + GDP (R06558, EC 2.7.1.156). Catalysed by adenosylcobinamide kinase / adenosylcobinamide-phosphate guanylyltransferase: cobU.
  Alternative to steps 3-4: Adenosyl cobyrinate hexaamide => Adenosyl cobinamide phosphate. Adenosyl cobyrinate hexaamide + D-1-Aminopropan-2-ol O-phosphate + ATP <=> Adenosyl cobinamide phosphate + ADP + Orthophosphate (R06529, EC 6.3.1.10). Catalysed by cobalamin biosynthesis protein CobC: cobD; adenosylcobinamide-phosphate synthase: cbiB.
Step 5: Adenosyl cobinamide phosphate => Adenosine-GDP-cobinamide. Adenosyl cobinamide phosphate + GTP <=> Adenosine-GDP-cobinamide + Diphosphate (R05222, EC 2.7.7.62). Catalysed by adenosylcobinamide kinase / adenosylcobinamide-phosphate guanylyltransferase: cobU.
Step 6: New starting compound: Dimethylbenzimidazole => N1-(5-Phospho-alpha-D-ribosyl)-5,6-dimethylbenzimidazole. Nicotinate D-ribonucleotide + Dimethylbenzimidazole <=> Nicotinate + N1-(5-Phospho-alpha-D-ribosyl)-5,6-dimethylbenzimidazole + H+ (R04148, EC 2.4.2.21). Catalysed by nicotinate-nucleotide--dimethylbenzimidazole phosphoribosyltransferase: cobT (KQP88_17915).
Step 7: N1-(5-Phospho-alpha-D-ribosyl)-5,6-dimethylbenzimidazole => alpha-Ribazole. N1-(5-Phospho-alpha-D-ribosyl)-5,6-dimethylbenzimidazole + H2O <=> alpha-Ribazole + Orthophosphate (R04594, EC 3.1.3.73). Catalysed by alpha-ribazole phosphatase: KQP88_17910.
Step 8: Adenosine-GDP-cobinamide + alpha-Ribazole => Cobamide coenzyme. Cobamide coenzyme + GMP <=> Adenosine-GDP-cobinamide + alpha-Ribazole (R05223, EC 2.7.8.26). Catalysed by adenosylcobinamide-GDP ribazoletransferase: KQP88_17905.

## Reaction sequence 3
Step 1: L-Glutamyl-tRNA(Glu) => (S)-4-Amino-5-oxopentanoate. Reaction R04109 (hemA), as in step 2 of reaction sequence 1.
Step 2: (S)-4-Amino-5-oxopentanoate => 5-Aminolevulinate. Reaction R02272 (hemL), as in step 3 of reaction sequence 1.
Step 3: 5-Aminolevulinate => Porphobilinogen. Reaction R00036 (hemB), as in step 4 of reaction sequence 1.
Step 4: Porphobilinogen => Hydroxymethylbilane. Reaction R00084 (hemC), as in step 5 of reaction sequence 1.
Step 5: Hydroxymethylbilane => Uroporphyrinogen III. Reaction R03165 (KQP88_01025), as in step 6 of reaction sequence 1.
Step 6: Uroporphyrinogen III => Precorrin 2. 2 S-Adenosyl-L-methionine + Uroporphyrinogen III <=> 2 S-Adenosyl-L-homocysteine + Precorrin 2 (R03194, EC 2.1.1.107). Catalysed by uroporphyrin-III C-methyltransferase / precorrin-2 dehydrogenase / sirohydrochlorin ferrochelatase: cysG (KQP88_08905); uroporphyrin-III C-methyltransferase: KQP88_01030.
Step 7: Precorrin 2 => Sirohydrochlorin. Precorrin 2 + NAD+ <=> Sirohydrochlorin + NADH + H+ (R03947, EC 1.3.1.76). Catalysed by uroporphyrin-III C-methyltransferase / precorrin-2 dehydrogenase / sirohydrochlorin ferrochelatase: cysG.
Step 8: Sirohydrochlorin => Siroheme. Siroheme + 2 H+ <=> Fe2+ + Sirohydrochlorin (R02864, EC 4.99.1.4). Catalysed by uroporphyrin-III C-methyltransferase / precorrin-2 dehydrogenase / sirohydrochlorin ferrochelatase: cysG.

## Reaction sequence 4 (genes listed for only part of it)
Step 1: Uroporphyrinogen III => Precorrin 2. Reaction R03194 (cysG, KQP88_01030), as in step 6 of reaction sequence 3.
Step 2: Precorrin 2 => Sirohydrochlorin. Reaction R03947 (cysG), as in step 7 of reaction sequence 3.
Step 3: Sirohydrochlorin => Cobalt-sirohydrochlorin. Reaction R05807. No gene is listed for this step.
Step 4: Cobalt-sirohydrochlorin => Cobalt-factor III. Cobalt-sirohydrochlorin + S-Adenosyl-L-methionine <=> Cobalt-factor III + S-Adenosyl-L-homocysteine (R05808, EC 2.1.1.151). Catalysed by precorrin-2/cobalt-factor-2 C20-methyltransferase: KQP88_22430.
Step 5: Cobalt-factor III => Cobalt-precorrin 4. S-Adenosyl-L-methionine + Cobalt-factor III + Reduced acceptor <=> S-Adenosyl-L-homocysteine + Cobalt-precorrin 4 + Acceptor (R11580, EC 2.1.1.272). Catalysed by cobalt-precorrin 5A hydrolase / cobalt-factor III methyltransferase / precorrin-3B C17-methyltransferase: cobJ (KQP88_22425).
Step 6: Cobalt-precorrin 4 => Cobalt-precorrin 5A. Cobalt-precorrin 4 + S-Adenosyl-L-methionine <=> Cobalt-precorrin 5A + S-Adenosyl-L-homocysteine (R05810, EC 2.1.1.271). Catalysed by precorrin-4/cobalt-precorrin-4 C11-methyltransferase: cobM (KQP88_10800).
Step 7: Cobalt-precorrin 5A => Cobalt-precorrin 5B. Cobalt-precorrin 5A + H2O <=> Cobalt-precorrin 5B + Acetaldehyde (R07772, EC 3.7.1.12). Catalysed by cobalt-precorrin 5A hydrolase: KQP88_10805; cobalt-precorrin 5A hydrolase / cobalt-factor III methyltransferase / precorrin-3B C17-methyltransferase: cobJ.
Step 8: Cobalt-precorrin 5B => Cobalt-precorrin 6. Cobalt-precorrin 5B + S-Adenosyl-L-methionine <=> Cobalt-precorrin 6 + S-Adenosyl-L-homocysteine (R07773, EC 2.1.1.195). Catalysed by cobalt-precorrin-5B (C1)-methyltransferase: KQP88_22450.
Step 9: Cobalt-precorrin 6 => Cobalt-dihydro-precorrin 6. Cobalt-precorrin 6 + NADH + H+ <=> Cobalt-dihydro-precorrin 6 + NAD+ (R05812, EC 1.3.1.106). Catalysed by precorrin-6A/cobalt-precorrin-6A reductase: KQP88_22455.
Step 10: Cobalt-dihydro-precorrin 6 => Cobalt-precorrin 7. Cobalt-dihydro-precorrin 6 + S-Adenosyl-L-methionine <=> Cobalt-precorrin 7 + S-Adenosyl-L-homocysteine + CO2 (R07774, EC 2.1.1.196). Catalysed by precorrin-6B C5,15-methyltransferase / cobalt-precorrin-6B C5,C15-methyltransferase: cbiE (KQP88_22445).
Step 11: Cobalt-precorrin 7 => Cobalt-precorrin 8. Cobalt-precorrin 7 + S-Adenosyl-L-methionine <=> Cobalt-precorrin 8 + S-Adenosyl-L-homocysteine (R07775, EC 2.1.1.289). Catalysed by precorrin-6B C5,15-methyltransferase / cobalt-precorrin-6B C5,C15-methyltransferase: cbiE.
Step 12: Cobalt-precorrin 8 <=> Cobyrinate (R05814, EC 5.4.99.60). Catalysed by precorrin-8X/cobalt-precorrin-8 methylmutase: KQP88_22435.
Step 13: Cobyrinate => Cob(II)yrinate a,c diamide. Cobyrinate + 2 L-Glutamine + 2 ATP + 2 H2O <=> Cob(II)yrinate a,c diamide + 2 L-Glutamate + 2 ADP + 2 Orthophosphate (R05815, EC 6.3.5.11). Catalysed by cobyrinic acid a,c-diamide synthase: KQP88_17945.

## Reaction sequence 5
Step 1: Uroporphyrinogen III => Precorrin 2. Reaction R03194 (cysG, KQP88_01030), as in step 6 of reaction sequence 3.
Step 2: Precorrin 2 => Precorrin 3A. S-Adenosyl-L-methionine + Precorrin 2 <=> S-Adenosyl-L-homocysteine + Precorrin 3A + H+ (R03948, EC 2.1.1.130). Catalysed by precorrin-2/cobalt-factor-2 C20-methyltransferase: KQP88_22430.
Step 3: Precorrin 3A => Precorrin 3B. Precorrin 3A + Oxygen + NADH + H+ <=> Precorrin 3B + NAD+ + H2O (R05217, EC 1.14.13.83). Catalysed by precorrin-3B synthase: cobG (KQP88_22440).
Step 4: Precorrin 3B => Precorrin 4. S-Adenosyl-L-methionine + Precorrin 3B <=> S-Adenosyl-L-homocysteine + Precorrin 4 (R05180, EC 2.1.1.131). Catalysed by cobalt-precorrin 5A hydrolase / cobalt-factor III methyltransferase / precorrin-3B C17-methyltransferase: cobJ.
Step 5: Precorrin 4 => Precorrin 5. S-Adenosyl-L-methionine + Precorrin 4 <=> S-Adenosyl-L-homocysteine + Precorrin 5 (R05181, EC 2.1.1.133). Catalysed by precorrin-4/cobalt-precorrin-4 C11-methyltransferase: cobM.
Step 6: Precorrin 5 => Precorrin 6X. Precorrin 6X + Acetate + S-Adenosyl-L-homocysteine <=> Precorrin 5 + S-Adenosyl-L-methionine + H2O (R05219, EC 2.1.1.152). Catalysed by precorrin-6A synthase: cobF (KQP88_10665).
Step 7: Precorrin 6X => Precorrin 6Y. Precorrin 6Y + NADP+ <=> Precorrin 6X + NADPH + H+ (R05150, EC 1.3.1.54). Catalysed by precorrin-6A/cobalt-precorrin-6A reductase: KQP88_22455.
Step 8: Precorrin 6Y => Precorrin 8X. 2 S-Adenosyl-L-methionine + Precorrin 6Y <=> 2 S-Adenosyl-L-homocysteine + Precorrin 8X + CO2 (R05149, EC 2.1.1.132). Catalysed by precorrin-6B C5,15-methyltransferase / cobalt-precorrin-6B C5,C15-methyltransferase: cbiE.
Step 9: Precorrin 8X <=> Hydrogenobyrinate (R05177, EC 5.4.99.61). Catalysed by precorrin-8X/cobalt-precorrin-8 methylmutase: KQP88_22435.
Step 10: Hydrogenobyrinate => Hydrogenobyrinate a,c diamide. Hydrogenobyrinate + 2 L-Glutamine + 2 ATP + 2 H2O <=> Hydrogenobyrinate a,c diamide + 2 Orthophosphate + 2 L-Glutamate + 2 ADP (R05224, EC 6.3.5.9). Catalysed by cobyrinic acid a,c-diamide synthase: KQP88_17945.
Step 11: Hydrogenobyrinate a,c diamide => Cob(II)yrinate a,c diamide. Hydrogenobyrinate a,c diamide + Cobalt ion + ATP + H2O <=> Cob(II)yrinate a,c diamide + Orthophosphate + ADP + H+ (R05227, EC 6.6.1.2). Catalysed by cobaltochelatase CobN: cobN (KQP88_10825).

## Further reactions
  Coproporphyrin III => Fe-coproporphyrin III. Fe-coproporphyrin III + 2 H+ <=> Coproporphyrin III + Fe2+ (R11329, EC 4.99.1.9). Catalysed by protoporphyrin/coproporphyrin ferrochelatase: hemH.
  Cob(I)yrinate a,c diamide => Adenosyl cobyrinate a,c diamide. Cob(I)yrinate a,c diamide + ATP <=> Adenosyl cobyrinate a,c diamide + Triphosphate (R05220, EC 2.5.1.17). Catalysed by cob(I)alamin adenosyltransferase: KQP88_19855; cob(I)alamin adenosyltransferase: cobO.
  Uroporphyrinogen I => Coproporphyrinogen I. Uroporphyrinogen I <=> Coproporphyrinogen I + 4 CO2 (R04972, EC 4.1.1.37). Catalysed by uroporphyrinogen decarboxylase: hemE.
  Protoporphyrin => Magnesium protoporphyrin. ATP + Protoporphyrin + Magnesium cation + H2O <=> ADP + Orthophosphate + Magnesium protoporphyrin + 2 H+ (R03877, EC 6.6.1.1). Catalysed by magnesium chelatase subunit I: KQP88_10830.
  Fe2+ => Fe3+. Oxygen + 4 Fe2+ + 4 H+ <=> 4 Fe3+ + 2 H2O (R00078, EC 1.16.3.1). Catalysed by bacterioferritin: bfr (KQP88_18790), bfr (KQP88_21720), KQP88_22625.
  Heme => Heme O. Heme + H2O + trans,trans-Farnesyl diphosphate <=> Heme O + Diphosphate (R07411, EC 2.5.1.141). Catalysed by heme o synthase: cyoE (KQP88_00255), cyoE (KQP88_05255).
  Heme O => Heme A. Heme O + H2O + 2 Acceptor <=> Heme A + 2 Reduced acceptor (R07412, EC 1.17.99.9). Catalysed by heme a synthase: KQP88_00260.
  Heme => Biliverdin-IX-delta + Fe2+. Heme + 3 Reduced acceptor + 3 Oxygen <=> Biliverdin-IX-delta + CO + Fe2+ + 3 Acceptor + 3 H2O (R11816, EC 1.14.99.58). Catalysed by heme oxygenase (biliverdin-IX-beta and delta-forming): KQP88_05040; heme oxygenase (biliverdin-IX-beta and delta-forming): KQP88_19795.
  Heme => Biliverdin-IX-beta + Fe2+. Heme + 3 Reduced acceptor + 3 Oxygen <=> Biliverdin-IX-beta + CO + Fe2+ + 3 Acceptor + 3 H2O (R11817, EC 1.14.99.58). Catalysed by heme oxygenase (biliverdin-IX-beta and delta-forming): KQP88_05040; heme oxygenase (biliverdin-IX-beta and delta-forming): KQP88_19795.
  Cob(I)alamin => Cobamide coenzyme. ATP + Cob(I)alamin <=> Triphosphate + Cobamide coenzyme (R01492, EC 2.5.1.17). Catalysed by cob(I)alamin adenosyltransferase: KQP88_19855; cob(I)alamin adenosyltransferase: cobO.
  Cobinamide => Adenosyl cobinamide. ATP + Cobinamide <=> Triphosphate + Adenosyl cobinamide (R07268, EC 2.5.1.17). Catalysed by cob(I)alamin adenosyltransferase: KQP88_19855; cob(I)alamin adenosyltransferase: cobO.

The pathway described above: Porphyrin metabolism - Pseudomonas lijiangensis
KEGG pathway plij00860
Class: Metabolism > Metabolism of cofactors and vitamins

## Modules complete in this genome
  Heme biosynthesis, plants and bacteria, glutamate => heme (M00121)
  Cobalamin biosynthesis, cobyrinate a,c-diamide => cobalamin (M00122)
  Siroheme biosynthesis, glutamyl-tRNA => siroheme (M00846)
